One subsystem of 2079482.3 (emmamglass/ProbioticsAndWomensHealth), a genome-scale metabolic model of Corynebacterium neomassiliense: 27 reactions and 37 genes.
The model file names no subsystems; reactions are grouped by the subsystem or pathway that their identifiers have in BiGG, VMH, KEGG or MetaCyc, so a group may be only a fragment of its pathway.
Identifiers like cva:CVAR_2207 are KEGG genes, often of other species, which seem to stand in for this genome's matching genes.

1. 3-Mercaptopyruvate:cyanide sulfurtransferase, EC 2.8.1.2
   Mercaptopyruvate + Sulfite <-> Pyruvate + H2S2O3  (cytosol)
   Genes: cva:CVAR_2207 or bri:FDF13_08965 or cva:CVAR_0387 or god:GKZ92_20545

2. L-Cystine L-Cysteine-Lyase (Deaminating), EC 4.4.1.1, 4.4.1.8
   L-Cystine + H2O <-> Thiocysteine + NH3 + Pyruvate  (cytosol)
   Genes: fpe:Ferpe_0257 or cter:A606_04100

3. Homoserine O-Succinyltransferase, EC 2.3.1.46
   Succinyl-CoA + L-Homoserine -> O-Succinyl-L-homoserine + CoA  (cytosol)
   Genes: cva:CVAR_1331 or cva:CVAR_2251

4. METBALT-RXN, EC 2.5.1.48, 4.3.1.-
   H2O + O-Succinyl-L-homoserine -> NH3 + Succinate + H+ + 2-Oxobutyrate  (cytosol)
   Genes: cva:CVAR_0151

5. O-Succinylhomoserine (Thiol)-Lyase, EC 2.5.1.48, 4.2.99.9
   L-Cysteine + O-Succinyl-L-homoserine -> Succinate + H+ + (2R)-2-azaniumyl-4-{[(2R)-2-azaniumyl-2-carboxylatoethyl]sulfanyl}butanoate  (cytosol)
   Genes: cva:CVAR_0151

6. Beta-cystathionase, EC 4.4.1.8
   (2R)-2-azaniumyl-4-{[(2R)-2-azaniumyl-2-carboxylatoethyl]sulfanyl}butanoate + H2O -> NH3 + Pyruvate + Homocysteine  (cytosol)
   Genes: fpe:Ferpe_0257 or cter:A606_04100

7. 5-Methyltetrahydropteroyltriglutamate---Homocysteine S-Methyltransferase, EC 2.1.1.14
   Homocysteine + 5-Methyltetrahydropteroyltri-L-glutamate -> L-Methionine + Tetrahydropteroyltri-L-glutamate  (cytosol)
   Genes: cter:A606_01645 or cter:A606_02725 or gry:D7I44_01340 or cva:CVAR_0599

8. L-methionine:oxidized-thioredoxin S-oxidoreductase, EC 1.8.4.13, 1.8.4.14
   H2O + L-Methionine + trdox <-> L-Methionine S-oxide + trdrd  (cytosol)
   Genes: cthe:Chro_3056

9. Methionine Adenosyltransferase, EC 2.5.1.6
   H2O + ATP + L-Methionine -> Phosphate + PPi + S-Adenosyl-L-methionine + H+  (cytosol)
   Genes: cter:A606_05905

10. DNA (cytosine-5-)-methyltransferase, EC 2.1.1.37
   DNA cytosine + S-Adenosyl-L-methionine <-> DNA 5-methylcytosine + S-Adenosyl-homocysteine + H+  (cytosol)
   Genes: dit:C3V38_08255 or cfc:CFLV_09525 or mani:DP067_03585 or ank:AnaeK_3948 or bhy:BHWA1_00699 or foh:FORMA_13150

11. ADENOSYLHOMOCYSTEINASE-RXN, EC 3.3.1.1
   H2O + S-Adenosyl-homocysteine <-> Homocysteine + Adenosine  (cytosol)
   Genes: cva:CVAR_2174

12. 5-Methyltetrahydrofolate:L-homocysteine S-methyltransferase, EC 2.1.1.13
   5-Methyltetrahydrofolate + Homocysteine <-> L-Methionine + Tetrahydrofolate  (cytosol)
   Genes: daa:AKL17_2636

13. L-Methionine methanethiol-lyase (deaminating), EC 4.4.1.11
   H2O + L-Methionine -> MTTL + NH3 + 2-Oxobutyrate  (cytosol)
   Genes: svi:Svir_19090

14. S-Adenosyl-L-methionine:L-homocysteine S-methyltransferase, EC 2.1.1.10
   S-Adenosyl-L-methionine + Homocysteine -> S-Adenosyl-homocysteine + L-Methionine + H+  (cytosol)
   Genes: cva:CVAR_1284

15. S-Adenosyl-L-homocysteine homocysteinylribohydrolase, EC 3.2.2.9
   H2O + S-Adenosyl-homocysteine <-> S-Ribosylhomocysteine + Adenine  (cytosol)
   Genes: cter:A606_09575

16. S-Methyl-5'-Thioadenosine:Phosphate S-Methyl-5-Thio-Alpha-D-Ribosyl-Transferase, EC 2.4.2.28
   methylthioribose-1-phosphate + Adenine -> Phosphate + 5-Methylthioadenosine  (cytosol)
   Genes: thef:E1B22_09150

17. 5'-methylthioadenosine nucleosidase, EC 3.2.2.16, 3.2.2.9
   H2O + 5-Methylthioadenosine <-> 5-Methylthio-D-ribose + Adenine  (cytosol)
   Genes: cter:A606_09575

18. Putrescine Aminopropyltransferase, EC 2.5.1.16
   S-Adenosylmethioninamine + Putrescine <-> Spermidine + H+ + 5-Methylthioadenosine  (cytosol)
   Genes: thig:FE785_02555

19. S-Adenosylmethioninamine:Spermidine 3-Aminopropyltransferase, EC 2.5.1.16, 2.5.1.22
   Spermine + H+ + 5-Methylthioadenosine <-> Spermidine + S-Adenosylmethioninamine  (cytosol)
   Genes: thig:FE785_02555

20. Acetyl-CoA:L-homoserine O-acetyltransferase, EC 2.3.1.31
   Acetyl-CoA + L-Homoserine -> O-Acetyl-L-homoserine + CoA  (cytosol)
   Genes: cva:CVAR_1331 or cva:CVAR_2251

21. O-Acetyl-L-Homoserine:Hydrogen Sulfide S-(3-Amino-3-Carboxypropyl)Transferase, EC 2.5.1.49, 4.2.99.10
   H2S + O-Acetyl-L-homoserine -> Acetate + Homocysteine  (cytosol)
   Genes: cva:CVAR_2250

22. O-Acetyl-L-Homoserine Succinate-Lyase (Adding Cysteine), EC 2.5.1.48
   L-Cysteine + O-Acetyl-L-homoserine -> Acetate + H+ + Cystathionine  (cytosol)
   Genes: cva:CVAR_0151

23. L-Serine hydro-lyase (deaminating), EC 4.3.1.17
   L-Serine <-> Dehydroalanine + H2O  (cytosol)
   Genes: cva:CVAR_2047

24. (R)-2-hydroxyacid:NAD+ oxidoreductase, EC 1.1.1.272, 1.1.1.337
   (2R)-3-Sulfolactate + NAD <-> 3-Sulfopyruvate + NADH + H+  (cytosol)
   Genes: cva:CVAR_0899 or mka:MK0392

25. Serine Acetyltransferase, EC 2.3.1.30
   Acetyl-CoA + L-Serine <-> CoA + O-Acetyl-L-serine  (cytosol)
   Genes: cter:A606_02685 or mbn:Mboo_1982

26. Cysteine Synthase, EC 2.5.1.47, 2.5.1.65
   H2S + O-Acetyl-L-serine -> Acetate + L-Cysteine  (cytosol)
   Genes: cgy:CGLY_12895 or pfla:Pflav_073950 or cter:A606_02690

27. L-Cysteine Hydrogen-Sulfide-Lyase (Deaminating; Pyruvate-Forming), EC 4.1.99.1, 4.4.1.1, 4.4.1.28
   H2O + L-Cysteine -> NH3 + Pyruvate + H+ + H2S  (cytosol)
   Genes: fpe:Ferpe_0257 or cter:A606_04100

Subsystem: Cysteine and methionine metabolism